phaeogem Ectocarpus subulatus: vitamin E biosynthesis (tocopherols)
Organism: Ectocarpus subulatus
5 reactions and 7 genes.

1. 4-hydroxyphenylpyruvate dioxygenase
   3-(4-hydroxyphenyl)pyruvate + dioxygen => CO2 + homogentisate  (cytosol)
   Genes: (EsuBft1087_6) or (EsuBft1486_5) or (EsuBft1271_9) or (EsuBft107_12) or (EsuBft1087_6 and EsuBft1271_9)

2. rxn07331
   phytyl diphosphate + homogentisate + H+ => 2-methyl-6-phytyl-1,4-benzoquinol + CO2 + diphosphate  (cytosol)
   Genes: EsuBft1250_2

3. 2-methyl-6-phytyl-1,4-benzoquinone methyltransferase
   S-adenosyl-L-methionine + 2-methyl-6-phytyl-1,4-benzoquinol => H+ + 2,3-dimethyl-6-phytyl-1,4-benzoquinol + S-adenosyl-L-homocysteine  (cytosol)
   Genes: (EsuBft981_2) or (EsuBft644_7)

4. rxn07335
   S-adenosyl-L-methionine + δ-tocopherol => S-adenosyl-L-homocysteine + β-tocopherol + H+  (cytosol)
   Genes: (EsuBft644_7) or (EsuBft981_2)

5. S-adenosyl-L-methionine:gamma-tocopherol 5-O-methyltransferase
   S-adenosyl-L-methionine + γ-tocopherol => S-adenosyl-L-homocysteine + α-tocopherol + H+  (cytosol)
   Genes: (EsuBft644_7) or (EsuBft981_2)